Organism: Bursaphelenchus xylophilus. Proteins placed by automatic annotation (unreviewed entries).

Member: tRNA carboxymethyluridine synthase (EC 2.3.1.311). Genes: BXYJ_LOCUS15511 (A0A7I8XDV9)
  uridine(34) in tRNA + acetyl-CoA + S-adenosyl-L-methionine + H2O = 5-(carboxymethyl)uridine(34) in tRNA + 5'-deoxyadenosine + L-methionine + CoA + 2 H(+) [RHEA:61020]
Other members. Genes: BXYJ_LOCUS11069 (A0A1I7S2U1), BXYJ_LOCUS14340 (A0A1I7SLY7), BXYJ_LOCUS14341 (A0A1I7SLY8), BXYJ_LOCUS9099 (A0A7I8WT87), BXYJ_LOCUS2822 (A0A7I8XMB3)

Pathway: 5-methoxycarbonylmethyl-2-thiouridine-tRNA biosynthesis (trna modification) in Bursaphelenchus xylophilus.
